Organism: Vanilla planifolia
Source: MapMan bin assignment (PLAZA 5.0)

Scaffold component (1):
HPP92_025949

Component OHP1 (1):
HPP92_019240

Component OHP2 (1):
HPP92_000679

MapMan bin: Photosynthesis > photophosphorylation > photosystem II > assembly > HCF244-OHP assembly factor complex
Identifier: 1.1.1.3.7
Parent bin: Photosynthesis > photophosphorylation > photosystem II > assembly
Child terms with annotated genes: Photosynthesis > photophosphorylation > photosystem II > assembly > HCF244-OHP assembly factor complex > scaffold component HCF244 (1); Photosynthesis > photophosphorylation > photosystem II > assembly > HCF244-OHP assembly factor complex > component OHP1 (1); Photosynthesis > photophosphorylation > photosystem II > assembly > HCF244-OHP assembly factor complex > component OHP2 (1)
